EMBL GEMs Flavobacterium psychrophilum JIP02 86: Lysine biosynthesis
Organism: Flavobacterium psychrophilum JIP02 86
4 reactions and 3 genes.
The model file names no subsystems; reactions are grouped by the subsystem or pathway that their identifiers have in BiGG, VMH, KEGG or MetaCyc, so a group may be only a fragment of its pathway.

reaction | equation | compartment | EC | gene rule | PMID
DHDPRx_r: Dihydrodipicolinate reductase (NADH) reversible | 2,3-Dihydrodipicolinate + H+ + Nicotinamide adenine dinucleotide - reduced ⇌ Nicotinamide adenine dinucleotide + 2,3,4,5-Tetrahydrodipicolinate | cytosol | 1.3.1.26 | YP_001296026.1 | -
THPAT: L-2,3,4,5-tetrahydrodipicolinate N2-acetyltransferase | Acetyl-CoA + H2O + 2,3,4,5-Tetrahydrodipicolinate → Coenzyme A + N-Acetyl-L-2-amino-6-oxopimelate | cytosol | 2.3.1.89 | YP_001296161.1 | -
ADAPAT: E N-acetyl-L,L-diaminopimelate aminotransferase | L-Glutamate + N-Acetyl-L-2-amino-6-oxopimelate ⇌ 2-Oxoglutarate + N6-Acetyl-LL-2,6-diaminoheptanedioate | cytosol | 2.6.1.- | YP_001296645.1 | -
DAPDA: N-acetyl-L,L-diaminopimelate deacetylase | H2O + N6-Acetyl-LL-2,6-diaminoheptanedioate ⇌ LL-2,6-Diaminoheptanedioate + Acetate | cytosol | 3.5.1.47 | - | -

Genes: YP_001296645.1, YP_001296026.1, YP_001296161.1